Organism: Beta vulgaris
Source: MapMan bin assignment (PLAZA 5.0)

Genes assigned to this bin (1):
- EL10Ac7g16441

MapMan bin: Phytohormone action > jasmonic acid > perception and signal transduction > receptor complex > component JAZ
Identifier: 11.7.2.1.2
Parent bin: Phytohormone action > jasmonic acid > perception and signal transduction > receptor complex
